Organism: Arabidopsis thaliana
Source: MapMan bin assignment (PLAZA 5.0)

Genes assigned to this bin (3):
- AT1G07040 (plant/protein)
- AT1G27020 (plant/protein)
- AT1G27030 (uncharacterized protein)

MapMan bin: Amino acid metabolism > degradation > lysine > D-2-hydroxyglutarate synthase
Identifier: 4.2.4.3
Parent bin: Amino acid metabolism > degradation > lysine
